Lyases: carbon-sulfur lyases (EC 4.4) in the metabolic network rhea_STRCO of Streptomyces coelicolor (strain ATCC BAA-471 / A3(2) / M145)

- cystathionine gamma-lyase: L,L-cystathionine + H2O <=> 2-oxobutanoate + NH4(+) + L-cysteine [generic compartment 1]. Genes: SCO3920. EC 4.4.1.1
